Gluconeogenesis in Dulcicalothrix desertica PCC 7102

Class: Carbohydrate biosynthesis. Proteins placed by automatic annotation (unreviewed entries).

Member: pyruvate, water dikinase (EC 2.7.9.2). Genes: DSM106972_035060 (A0A3S1CE27), DSM106972_046090 (A0A3S1CM70), DSM106972_000800 (A0A433VU05)
  pyruvate + ATP + H2O = phosphoenolpyruvate + AMP + phosphate + 2 H(+) [RHEA:11364]
Member: glucose-6-phosphate isomerase (EC 5.3.1.9). Genes: pgi (DSM106972_084900, A0A3S1C5L1)
  alpha-D-glucose 6-phosphate = beta-D-fructose 6-phosphate [RHEA:11816]
Member: triose-phosphate isomerase (EC 5.3.1.1). Genes: tpiA (DSM106972_080090, A0A3S1CBE8)
  D-glyceraldehyde 3-phosphate = dihydroxyacetone phosphate [RHEA:18585]
